# Solute transport > carrier-mediated transport > ZIP family > metal cation transporter (ZIP13)

Organism: Marchantia polymorpha
Source: MapMan bin assignment (PLAZA 5.0)

Genes assigned to this bin (1):
- Mapoly0092s0078

Identifier: 24.2.11.2
Parent bin: Solute transport > carrier-mediated transport > ZIP family
